EMBL GEMs Sphingobium cloacae NBRC 102517: Phosphate and sulfur
Organism: Sphingobium cloacae NBRC 102517
3 reactions and 2 genes.
The model file names no subsystems; reactions are grouped by the subsystem or pathway that their identifiers have in BiGG, VMH, KEGG or MetaCyc, so a group may be only a fragment of its pathway.

1. FMN dependent monooxygenase  hexanesulfonate
   O2 + Flavin mononucleotide reduced + Hexanesulfonate => FMN + H+ + H2O + Sulfite + Hexanal  (cytosol)

2. Sulfite reductase  NADPH2, EC 1.8.1.2
   4 H+ + 3 NADPH + Sulfite => 3 H2O + Hydrogen sulfide + 3 NADP+  (cytosol)
   Genes: WP_066518216.1 or WP_066518218.1

3. FMN dependent monooxygenase  taurine
   O2 + Taurine + Flavin mononucleotide reduced => FMN + H+ + H2O + Sulfite + Aminoacetaldehyde  (cytosol)